Protoporphyrin-IX biosynthesis in Trichogramma brassicae

Class: Porphyrin-containing compound metabolism. Proteins placed by automatic annotation (unreviewed entries).

Sub-pathway: 5-aminolevulinate from glycine
Step 1 of 1: 5-aminolevulinate synthase (EC 2.3.1.37). Genes: TBRA_LOCUS10785 (A0A6H5IND0)
  succinyl-CoA + glycine + H(+) = 5-aminolevulinate + CO2 + CoA [RHEA:12921]

Sub-pathway: coproporphyrinogen-III from 5-aminolevulinate
Step 1 of 4: porphobilinogen synthase (EC 4.2.1.24). Genes: TBRA_LOCUS6009 (A0A6H5IHA8)
  2 5-aminolevulinate = porphobilinogen + 2 H2O + H(+) [RHEA:24064]
Step 3 of 4: uroporphyrinogen-III synthase (EC 4.2.1.75). Genes: TBRA_LOCUS13938 (A0A6H5J1Y3)
  hydroxymethylbilane = uroporphyrinogen III + H2O [RHEA:18965]

Sub-pathway: protoporphyrin-IX from protoporphyrinogen-IX
Step 1 of 1: protoporphyrinogen oxidase (EC 1.3.3.4). Genes: TBRA_LOCUS16474 (A0A6H5J5B8)
  protoporphyrinogen IX + 3 O2 = protoporphyrin IX + 3 H2O2 [RHEA:25576]

Not placed at a step:
Other members. Genes: TBRA_LOCUS11984 (A0A6H5ITE8), TBRA_LOCUS12607 (A0A6H5IY47)
